Pathway: Non-homologous end-joining - Poecilia formosa (Amazon molly)
KEGG pathway pfor03450
Organism: Poecilia formosa (Amazon molly) (Eukaryotes > Animals > Fishes > other Teleostei)
Derived from the reference map by orthology, which does not show that the pathway is active here.
Class: Genetic Information Processing > Replication and repair

[Genes]
* 103131300: DNA nucleotidylexotransferase-like [K00977; EC 2.7.7.31]
* poll (103131407): DNA polymerase lambda [K03512; EC 2.7.7.7, 4.2.99.-]
* polm (103151773): DNA-directed DNA/RNA polymerase mu [K03513; EC 2.7.7.7]
* fen1 (103135291): flap endonuclease-1 [K04799; EC 3.1.-.-]
* 103149513: flap endonuclease-1 [K04799; EC 3.1.-.-]
* prkdc (103143342): DNA-dependent protein kinase catalytic subunit [K06642; EC 2.7.11.1]
* lig4 (103155839): DNA ligase 4 [K10777; EC 6.5.1.1]
* mre11a (103136222): double-strand break repair protein MRE11 [K10865]
* rad50 (103138598): DNA repair protein RAD50 [K10866; EC 3.6.-.-]
* xrcc6 (103143395): ATP-dependent DNA helicase 2 subunit 1 [K10884]
* xrcc5 (103155768): ATP-dependent DNA helicase 2 subunit 2 [K10885]
* dclre1c (103154019): DNA cross-link repair 1C protein [K10887; EC 3.1.-.-]
* nhej1 (103154124): non-homologous end-joining factor 1 [K10980]
